Pathway: ABC transporters - Ruminiclostridium herbifermentans
KEGG pathway rher02010
Organism: Ruminiclostridium herbifermentans (Prokaryotes > Bacteria > Clostridia > Ruminiclostridium)
Genes are placed on KEGG's reference pathway by orthology. The organism may not use every step.
Class: Environmental Information Processing > Membrane transport

## Interactions and regulation (reference wiring, genes placed by orthology)
- Sulfate/Thiosulfate is linked to the complex of EHE19_009935 [cysA] + cysW + cysT (relation type not given).
- Orthophosphate is linked to the complex of pstB + pstA + pstC + EHE19_006240 [pstS] (relation type not given).
- Tungstate is linked to EHE19_005495 [tupA] (relation type not given).
- Alkanesulfonate is linked to the complex of EHE19_009430 [ssuB] + EHE19_009425 [ssuC] + EHE19_009450 [ssuA] (relation type not given).
- Spermidine/Putrescine is linked to the complex of EHE19_014850 [potA] + EHE19_014845 [potB] + EHE19_014840 [potC] + EHE19_014835 [potD] (relation type not given).
- Fe3+ is linked to the complex of EHE19_005760 [afuC] + EHE19_005765 [afuB] + EHE19_005755 [afuA] (relation type not given).
- Molybdate is linked to the complex of EHE19_001300 [modC] + modB + modA (relation type not given).
- L-Arginine/L-Lysine/L-Histidine is linked to the complex of EHE19_006040 [artP] + EHE19_006045 [artQ] + EHE19_006050 [artR] (relation type not given).
- Maltose/Maltodextrin is linked to ugpC (relation type not given).
- Galactose oligosaccharide/Cyclomaltodextrin/Maltodextrin is linked to ugpC (relation type not given).
- Melibiose/Raffinose/Isomaltotriose is linked to the complex of ugpC + EHE19_007200 [msmG]/EHE19_012755 [msmG]/EHE19_013985 [msmG] + EHE19_007195 [msmF]/EHE19_012760 [msmF]/EHE19_013990 [msmF] + EHE19_007190 [msmE] group (EHE19_007190 [msmE], EHE19_007970 [msmE], EHE19_012765 [msmE], EHE19_013980 [msmE], EHE19_013995 [msmE]) (relation type not given).
- Mannitol/D-Sorbitol is linked to ugpC (relation type not given).
- D-Methionine is linked to the complex of EHE19_005590 [metN]/EHE19_009695 [metN] + EHE19_005595 [metI]/EHE19_009700 [metI] + EHE19_005600 [metQ]/EHE19_009690 [metQ] (relation type not given).
- Sucrose/Maltose/alpha,alpha-Trehalose is linked to ugpC (relation type not given).
- Aldotetraouronic acid is linked to the complex of EHE19_000995 [lplC] group (EHE19_000995 [lplC], EHE19_002145 [lplC], EHE19_007990 [lplC], EHE19_008610 [lplC]) + EHE19_000990 [lplB] group (EHE19_000990 [lplB], EHE19_002140 [lplB], EHE19_007985 [lplB], EHE19_008605 [lplB]) + EHE19_000985 [lplA] group (EHE19_000985 [lplA], EHE19_002150 [lplA], EHE19_007995 [lplA], EHE19_008615 [lplA], EHE19_009075 [lplA], EHE19_014725 [lplA]) (relation type not given).
- Oligopeptide is linked to the complex of EHE19_000235 [oppF] + EHE19_000240 [oppD] + EHE19_000245 [oppC] + EHE19_000250 [oppB] + EHE19_000230 [oppA]/EHE19_001025 [oppA] (relation type not given).
- Cellobiose is linked to ugpC (relation type not given).
- alpha-1,5-L-Arabinobiose/alpha-1,5-L-Arabinotriose/alpha-1,5-L-Arabinotetraose is linked to ugpC (relation type not given).
- Chitobiose is linked to ugpC (relation type not given).
- D-Glucose/D-Mannose is linked to ugpC (relation type not given).
- Adenosine/Inosine/Uridine is linked to the complex of EHE19_005655 [bmpA] + EHE19_005670 [nupC] + EHE19_005660 [nupA] + EHE19_005665 [nupB] (relation type not given).
- Zinc cation is linked to the complex of EHE19_018675 [znuC] + EHE19_018670 [znuB] + EHE19_013860 [znuA] (relation type not given).
- D-Xylose is linked to EHE19_011550 [xylF] (relation type not given).
- AI-2/D-Ribose/D-Xylose is linked to EHE19_011565 [rbsB] (relation type not given).
- D-Galactofuranose is linked to the complex of EHE19_000285 [ytfQ]/EHE19_000290 [ytfQ] + EHE19_000280 [ytfR] + EHE19_000270 [ytfT]/EHE19_000275 [ytfT] (relation type not given).
- Cobalt ion is linked to the complex of cbiQ + EHE19_014895 [cbiM]/EHE19_016135 [cbiM] + EHE19_014885 [cbiO]/EHE19_016120 [cbiO] + EHE19_016130 [cbiN] (relation type not given).
- Nickel is linked to the complex of cbiQ + EHE19_014895 [cbiM]/EHE19_016135 [cbiM] + EHE19_014885 [cbiO]/EHE19_016120 [cbiO] (relation type not given).
- Biotin is linked to EHE19_005140 [bioY] (relation type not given).
- Biotin is linked to the complex of EHE19_003940 [ecfT]/EHE19_009140 [ecfT] + EHE19_003925 [ecfA1]/EHE19_009130 [ecfA1] + EHE19_005140 [bioY] + EHE19_003935 [ecfA2]/EHE19_009135 [ecfA2] (relation type not given).
- myo-Inositol is linked to the complex of EHE19_009395 [inositol transport system ATP-binding protein] + EHE19_009400 [inositol transport system permease protein] + EHE19_009405 [inositol transport system substrate-binding protein] (relation type not given).

## Genes
- EHE19_009950: sulfate ABC transporter substrate-binding protein [K23163]
- cysT (EHE19_009945): sulfate ABC transporter permease subunit CysT [K02046]
- cysW (EHE19_009940): sulfate ABC transporter permease subunit CysW [K02047]
- EHE19_009935: sulfate/molybdate ABC transporter ATP-binding protein [K02045; EC 7.3.2.3]
- EHE19_005495: substrate-binding domain-containing protein [K05772]
- EHE19_009450: ABC transporter substrate-binding protein [K15553]
- EHE19_009425: ABC transporter permease subunit [K15554]
- EHE19_009430: ABC transporter ATP-binding protein [K15555; EC 7.6.2.14]
- modA (EHE19_001290): molybdate ABC transporter substrate-binding protein [K02020]
- modB (EHE19_001295): molybdate ABC transporter permease subunit [K02018]
- EHE19_001300: ATP-binding cassette domain-containing protein [K02017; EC 7.3.2.5]
- EHE19_005755: extracellular solute-binding protein [K02012]
- EHE19_005765: iron ABC transporter permease [K02011]
- EHE19_005760: ABC transporter ATP-binding protein [K02010; EC 7.2.2.7]
- EHE19_014835: extracellular solute-binding protein [K11069]
- EHE19_014840: ABC transporter permease [K11070]
- EHE19_014845: ABC transporter permease [K11071]
- EHE19_014850: ABC transporter ATP-binding protein [K11072; EC 7.6.2.11]
- ugpC (EHE19_003050): sn-glycerol-3-phosphate ABC transporter ATP-binding protein UgpC [K10112; EC 7.5.2.-]
- EHE19_007190: extracellular solute-binding protein [K10117]
- EHE19_007970: sugar ABC transporter substrate-binding protein [K10117]
- EHE19_012765: extracellular solute-binding protein [K10117]
- EHE19_013980: extracellular solute-binding protein [K10117]
- EHE19_013995: extracellular solute-binding protein [K10117]
- EHE19_007195: sugar ABC transporter permease [K10118]
- EHE19_012760: sugar ABC transporter permease [K10118]
- EHE19_013990: sugar ABC transporter permease [K10118]
- EHE19_007200: carbohydrate ABC transporter permease [K10119]
- EHE19_012755: carbohydrate ABC transporter permease [K10119]
- EHE19_013985: carbohydrate ABC transporter permease [K10119]
- EHE19_000985: extracellular solute-binding protein [K17318]
- EHE19_002150: extracellular solute-binding protein [K17318]
- EHE19_007995: ABC transporter substrate-binding protein [K17318]
- EHE19_008615: extracellular solute-binding protein [K17318]
- EHE19_009075: extracellular solute-binding protein [K17318]
- EHE19_014725: extracellular solute-binding protein [K17318]
- EHE19_000990: sugar ABC transporter permease [K17319]
- EHE19_002140: sugar ABC transporter permease [K17319]
- EHE19_007985: sugar ABC transporter permease [K17319]
- EHE19_008605: sugar ABC transporter permease [K17319]
- EHE19_000995: carbohydrate ABC transporter permease [K17320]
- EHE19_002145: carbohydrate ABC transporter permease [K17320]
- EHE19_007990: carbohydrate ABC transporter permease [K17320]
- EHE19_008610: carbohydrate ABC transporter permease [K17320]
- EHE19_005655: BMP family ABC transporter substrate-binding protein [K07335]
- EHE19_005665: ABC transporter permease [K23535]
- EHE19_005670: ABC transporter permease [K23536]
- EHE19_005660: ABC transporter ATP-binding protein [K23537]
- EHE19_011565: substrate-binding domain-containing protein [K10439]
- EHE19_000285: substrate-binding domain-containing protein [K23508]
- EHE19_000290: ABC transporter substrate-binding protein [K23508]
- EHE19_000270: sugar ABC transporter permease YjfF [K23509]
- EHE19_000275: ABC transporter permease [K23509]
- EHE19_000280: sugar ABC transporter ATP-binding protein [K10820; EC 7.5.2.9]
- EHE19_011550: substrate-binding domain-containing protein [K10543]
- EHE19_009405: sugar ABC transporter substrate-binding protein [K17213]
- EHE19_009400: ABC transporter permease [K17214]
- EHE19_009395: sugar ABC transporter ATP-binding protein [K17215]
- EHE19_006240: substrate-binding domain-containing protein [K02040]
- pstC (EHE19_006245): phosphate ABC transporter permease subunit PstC [K02037]
- pstA (EHE19_006250): phosphate ABC transporter permease PstA [K02038]
- pstB (EHE19_006255): phosphate ABC transporter ATP-binding protein [K02036; EC 7.3.2.1]
- EHE19_006040: transporter substrate-binding domain-containing protein [K23059]
- EHE19_006045: amino acid ABC transporter permease [K17077]
- EHE19_006050: amino acid ABC transporter ATP-binding protein [K23060; EC 7.4.2.1]
- EHE19_005600: MetQ/NlpA family ABC transporter substrate-binding protein [K02073]
- EHE19_009690: metal ABC transporter substrate-binding protein [K02073]
- EHE19_005595: ABC transporter permease [K02072]
- EHE19_009700: ABC transporter permease [K02072]
- EHE19_005590: ATP-binding cassette domain-containing protein [K02071]
- EHE19_009695: methionine ABC transporter ATP-binding protein [K02071]
- EHE19_000230: peptide ABC transporter substrate-binding protein [K15580]
- EHE19_001025: peptide ABC transporter substrate-binding protein [K15580]
- EHE19_000250: ABC transporter permease [K15581]
- EHE19_000245: ABC transporter permease [K15582]
- EHE19_000240: ABC transporter ATP-binding protein [K15583]
- EHE19_000235: ATP-binding cassette domain-containing protein [K10823]
- EHE19_013860: zinc ABC transporter substrate-binding protein [K09815]
- EHE19_018670: metal ABC transporter permease [K09816]
- EHE19_018675: metal ABC transporter ATP-binding protein [K09817; EC 7.2.2.20]
- EHE19_016130: energy-coupling factor ABC transporter substrate-binding protein [K02009]
- EHE19_014895: energy-coupling factor ABC transporter permease [K02007]
- EHE19_016135: energy-coupling factor ABC transporter permease [K02007]
- cbiQ (EHE19_014890): cobalt ECF transporter T component CbiQ [K02008]
- cbiQ (EHE19_016125): cobalt ECF transporter T component CbiQ [K02008]
- EHE19_014885: ABC transporter ATP-binding protein [K02006]
- EHE19_016120: ATP-binding cassette domain-containing protein [K02006]
- EHE19_005140: biotin transporter BioY [K03523]
- EHE19_003940: energy-coupling factor transporter transmembrane protein EcfT [K16785]
- EHE19_009140: energy-coupling factor transporter transmembrane protein EcfT [K16785]
- EHE19_003925: energy-coupling factor transporter ATPase [K16786; EC 7.-.-.-]
- EHE19_009130: ABC transporter ATP-binding protein [K16786; EC 7.-.-.-]
- EHE19_003935: energy-coupling factor transporter ATPase [K16787; EC 7.-.-.-]
- EHE19_009135: ABC transporter ATP-binding protein [K16787; EC 7.-.-.-]
- EHE19_003070: ABC transporter permease [K09811]
- ftsE (EHE19_003065): cell division ATP-binding protein FtsE [K09812]
- EHE19_005940: ABC transporter permease [K16919]
- EHE19_005945: ABC transporter ATP-binding protein [K16921]
- EHE19_003590: type I secretion system permease/ATPase [K11004]
- EHE19_006375: ABC transporter ATP-binding protein [K18887]
- EHE19_011705: ABC transporter ATP-binding protein [K18887]
- EHE19_012060: ABC transporter ATP-binding protein [K18887]
- EHE19_006380: ABC transporter ATP-binding protein [K18888]
- EHE19_011700: ABC transporter ATP-binding protein [K18888]
- EHE19_012055: ABC transporter ATP-binding protein [K18888]
- EHE19_004680: peptidase domain-containing ABC transporter [K20344]
- abc-f (EHE19_010165): ABC-F type ribosomal protection protein [K18231]
